# Photosynthesis > photophosphorylation > photosystem I > PS-I complex > component PsaH

Organism: Triticum aestivum
Source: MapMan bin assignment (PLAZA 5.0)

Genes assigned to this bin (3):
- LOC123067985 (photosystem I reaction center subunit VI, chloroplastic)
- LOC123145507 (photosystem I reaction center subunit VI, chloroplastic)
- LOC123183068 (photosystem I reaction center subunit VI, chloroplastic)

Identifier: 1.1.4.2.8
Parent bin: Photosynthesis > photophosphorylation > photosystem I > PS-I complex
